Organism: Spirodela polyrhiza
Source: MapMan bin assignment (PLAZA 5.0)

Genes assigned to this bin (1):
- Spipo21G0004800

MapMan bin: Protein homeostasis > protein quality control > ribosome-associated chaperone activities > co-chaperone (ZRF)
Identifier: 19.1.2.3
Parent bin: Protein homeostasis > protein quality control > ribosome-associated chaperone activities
